Photosynthesis > calvin cycle > ribulose-1,5-bisphosphat carboxylase/oxygenase (RuBisCo) activity > RuBisCo assembly > assembly factor (BSD2)
Lupinus albus, MapMan bin assignment (PLAZA 5.0)

Identifier: 1.2.1.2.7
Parent bin: Photosynthesis > calvin cycle > ribulose-1,5-bisphosphat carboxylase/oxygenase (RuBisCo) activity > RuBisCo assembly

Genes assigned to this bin (3):
- Lalb_Chr07g0178961
- Lalb_Chr08g0244061
- Lalb_Chr13g0301861
